MapMan bin: RNA biosynthesis > transcriptional regulation > transcription factor (CAMTA)
Species: Elaeis guineensis
Database: MapMan bin assignment (PLAZA 5.0)
Identifier: 15.5.26
Parent bin: RNA biosynthesis > transcriptional regulation

Genes assigned to this bin (9):
- p5.00_sc00007_p0196
- p5.00_sc00070_p0011
- p5.00_sc00007_p0291
- p5.00_sc00052_p0040
- p5.00_sc00033_p0192
- p5.00_sc00253_p0006
- p5.00_sc01878_p0002
- p5.00_sc00054_p0016
- p5.00_sc00031_p0049
